Pathway: beta-Alanine metabolism - Hymenobacter canadensis
KEGG pathway hcw00410
Organism: Hymenobacter canadensis (Prokaryotes > Bacteria > Bacteroidota > Hymenobacter)
Projected from a reference pathway through KEGG orthologs, so not all of it need apply to this organism.
Class: Metabolism > Metabolism of other amino acids

Reactions:
- Propanoyl-CoA <=> Propenoyl-CoA. Electron-transferring flavoprotein + Propanoyl-CoA <=> Reduced electron-transferring flavoprotein + Propenoyl-CoA (R04432, EC 1.3.8.1). Catalysed by butyryl-CoA dehydrogenase: O3303_12470.
- beta-Alanine => Pantothenate. ATP + (R)-Pantoate + beta-Alanine <=> AMP + Diphosphate + Pantothenate (R02473, EC 6.3.2.1). Catalysed by pantoate--beta-alanine ligase: panC (O3303_15400).
- L-Aspartate => beta-Alanine. L-Aspartate <=> beta-Alanine + CO2 (R00489, EC 4.1.1.11). Catalysed by aspartate 1-decarboxylase: O3303_15405.
- 3-Aminopropanal => beta-Alanine. 3-Aminopropanal + NAD+ + H2O <=> beta-Alanine + NADH + H+ (R00904, EC 1.2.1.3). Catalysed by aldehyde dehydrogenase (NAD+): O3303_13325.
- 4-Aminobutyraldehyde => 4-Aminobutanoate. 4-Aminobutyraldehyde + NAD+ + H2O <=> 4-Aminobutanoate + NADH + H+ (R02549, EC 1.2.1.3). Catalysed by aldehyde dehydrogenase (NAD+): O3303_13325.
